A KEGG organism pathway
Organism: Colobus angolensis palliatus (Angola colobus) (Eukaryotes > Animals > Mammals > Primates)
The steps and any description are KEGG's general ones. This genome's genes are matched to them by orthology.

## Genes
ATP4A (105516102): potassium-transporting ATPase alpha chain 1 [K01542; EC 7.2.2.19]
ATP4B (105505933): potassium-transporting ATPase subunit beta [K01543; EC 7.2.2.19]
ATP6V1A (105510755): V-type proton ATPase catalytic subunit A [K02145; EC 7.1.2.2]
ATP6V0D1 (105504569): V-type proton ATPase subunit d 1 isoform X1 [K02146]
ATP6V0D2 (105508257): V-type proton ATPase subunit d 2 [K02146]
ATP6V1B2 (105510161): V-type H+-transporting ATPase subunit B [K02147]
ATP6V1B1 (105514073): V-type H+-transporting ATPase subunit B [K02147]
ATP6V1C1 (105504039): V-type H+-transporting ATPase subunit C [K02148]
ATP6V1C2 (105525375): V-type H+-transporting ATPase subunit C [K02148]
ATP6V1D (105517245): V-type H+-transporting ATPase subunit D [K02149]
ATP6V1E2 (105507518): V-type H+-transporting ATPase subunit E [K02150]
105514079: V-type H+-transporting ATPase subunit E [K02150]
ATP6V1E1 (105514352): V-type H+-transporting ATPase subunit E [K02150]
105520534: V-type H+-transporting ATPase subunit E [K02150]
ATP6V1F (105510007): V-type H+-transporting ATPase subunit F [K02151]
ATP6V1G3 (105504301): V-type H+-transporting ATPase subunit G [K02152]
ATP6V1G2 (105513724): V-type H+-transporting ATPase subunit G [K02152]
ATP6V1G1 (105517539): V-type H+-transporting ATPase subunit G [K02152]
105522491: V-type H+-transporting ATPase subunit G [K02152]
ATP6V0E2 (105511301): V-type H+-transporting ATPase subunit e [K02153]
ATP6V0E1 (105515853): V-type H+-transporting ATPase subunit e [K02153]
ATP6V0A1 (105503007): V-type proton ATPase 116 kDa subunit a isoform 1 [K02154]
ATP6V0A4 (105511394): V-type proton ATPase 116 kDa subunit a isoform 4 [K02154]
TCIRG1 (105512072): V-type proton ATPase 116 kDa subunit a isoform 3 [K02154]
105516295: V-type proton ATPase 116 kDa subunit a isoform 2 [K02154]
105523662: LOW QUALITY PROTEIN: V-type proton ATPase 16 kDa proteolipid subunit-like [K02155]
105524938: V-type proton ATPase 16 kDa proteolipid subunit-like [K02155]
ATP6V0C (105526405): V-type proton ATPase 16 kDa proteolipid subunit [K02155]
CLCNKB (105510223): chloride channel Kb [K05018]
SLC4A1 (105510366): band 3 anion transport protein [K06573]
SLC12A7 (105519704): solute carrier family 12 (potassium/chloride transporter), member 7 [K13627]

Name of this pathway: Collecting duct acid secretion - Colobus angolensis palliatus (Angola colobus)
KEGG pathway cang04966
Class: Organismal Systems > Excretory system

One of the important roles of the collecting duct segment of the kidney nephron is acid secretion. As daily food intake loads acid into the body, urinary acid excretion is essential, and urine pH can drop as low as 4.5. The alpha-intercalated cell of collecting duct is the main responsible for hydrogen secretion into the urine. The carbon dioxide, which is generated in the cells and enters from the blood, is changed to carbonic acid. This carbonic acid is divided into hydrogen ion and bicarbonate ion. Intracellular CA II catalyses the formation of these ions. The hydrogen ion is secreted into the lumen by the luminal H(+)-ATPase. The bicarbonate ion is transported to the blood side by the anion exchanger type 1. Hydrogen ion in the lumen is trapped by urinary buffers. These include ammonium and phosphate.
